Peptidoglycan biosynthesis in Streptosporangium canum

Class: Cell wall biogenesis. Proteins placed by automatic annotation (unreviewed entries).

Member: D-alanine--D-alanine ligase (EC 6.3.2.4). Genes: ddl (SAMN05216275_109146, A0A1I3RQW2), ddl (SAMN05216275_12671, A0A1I3ZWS9)
  2 D-alanine + ATP = D-alanyl-D-alanine + ADP + phosphate + H(+) [RHEA:11224]
Member: UDP-N-acetylmuramate dehydrogenase (EC 1.3.1.98). Genes: SAMN05216275_10193 (A0A1I3FCS3), murB (SAMN05216275_15618, A0A1I4F299)
  UDP-N-acetyl-alpha-D-muramate + NADP(+) = UDP-N-acetyl-3-O-(1-carboxyvinyl)-alpha-D-glucosamine + NADPH + H(+) [RHEA:12248]
Member: glutamate racemase (EC 5.1.1.3). Genes: murI (SAMN05216275_103187, A0A1I3I978)
  L-glutamate = D-glutamate [RHEA:12813]
Member: UDP-N-acetylmuramoyl-L-alanine--D-glutamate ligase (EC 6.3.2.9). Genes: murD (SAMN05216275_106295, A0A1I3NQ95)
  UDP-N-acetyl-alpha-D-muramoyl-L-alanine + D-glutamate + ATP = UDP-N-acetyl-alpha-D-muramoyl-L-alanyl-D-glutamate + ADP + phosphate + H(+) [RHEA:16429]
Member: UDP-N-acetylglucosamine 1-carboxyvinyltransferase (EC 2.5.1.7). Genes: murA (SAMN05216275_106259, A0A1I3NMF3), murA (SAMN05216275_11653, A0A1I3WBK8)
  phosphoenolpyruvate + UDP-N-acetyl-alpha-D-glucosamine = UDP-N-acetyl-3-O-(1-carboxyvinyl)-alpha-D-glucosamine + phosphate [RHEA:18681]
Member: UDP-N-acetylmuramate--L-alanine ligase (EC 6.3.2.8). Genes: murC (SAMN05216275_106291, A0A1I3NPK3)
  UDP-N-acetyl-alpha-D-muramate + L-alanine + ATP = UDP-N-acetyl-alpha-D-muramoyl-L-alanine + ADP + phosphate + H(+) [RHEA:23372]
Member: UDP-N-acetylmuramoyl-L-alanyl-D-glutamate--2,6-diaminopimelate ligase (EC 6.3.2.13). Genes: murE (SAMN05216275_106298, A0A1I3NRV7)
  UDP-N-acetyl-alpha-D-muramoyl-L-alanyl-D-glutamate + meso-2,6-diaminopimelate + ATP = UDP-N-acetyl-alpha-D-muramoyl-L-alanyl-gamma-D-glutamyl-meso-2,6-diaminopimelate + ADP + phosphate + H(+) [RHEA:23676]
Member: peptidoglycan glycosyltransferase (EC 2.4.99.28). Genes: rodA (SAMN05216275_12110, A0A1I3Y3Y4)
  [GlcNAc-(1->4)-Mur2Ac(oyl-L-Ala-gamma-D-Glu-L-Lys-D-Ala-D-Ala)](n)-di-trans,octa-cis-undecaprenyl diphosphate + beta-D-GlcNAc-(1->4)-Mur2Ac(oyl-L-Ala-gamma-D-Glu-L-Lys-D-Ala-D-Ala)-di-trans,octa-cis-undecaprenyl diphosphate = [GlcNAc-(1->4)-Mur2Ac(oyl-L-Ala-gamma-D-Glu-L-Lys-D-Ala-D-Ala)](n+1)-di-trans,octa-cis-undecaprenyl diphosphate + di-trans,octa-cis-undecaprenyl diphosphate + H(+) [RHEA:23708]
Member: UDP-N-acetylmuramoyl-tripeptide--D-alanyl-D-alanine ligase (EC 6.3.2.10). Genes: murF (SAMN05216275_106297, A0A1I3NQK6)
  D-alanyl-D-alanine + UDP-N-acetyl-alpha-D-muramoyl-L-alanyl-gamma-D-glutamyl-meso-2,6-diaminopimelate + ATP = UDP-N-acetyl-alpha-D-muramoyl-L-alanyl-gamma-D-glutamyl-meso-2,6-diaminopimeloyl-D-alanyl-D-alanine + ADP + phosphate + H(+) [RHEA:28374]
Member: phospho-N-acetylmuramoyl-pentapeptide-transferase (EC 2.7.8.13). Genes: mraY (SAMN05216275_106296, A0A1I3NPY1)
  UDP-N-acetyl-alpha-D-muramoyl-L-alanyl-gamma-D-glutamyl-meso-2,6-diaminopimeloyl-D-alanyl-D-alanine + di-trans,octa-cis-undecaprenyl phosphate = di-trans,octa-cis-undecaprenyl diphospho-N-acetyl-alpha-D-muramoyl-L-alanyl-D-glutamyl-meso-2,6-diaminopimeloyl-D-alanyl-D-alanine + UMP [RHEA:28386]
Member: undecaprenyldiphospho-muramoylpentapeptide beta-N-acetylglucosaminyltransferase (EC 2.4.1.227). Genes: murG (SAMN05216275_106293, A0A1I3NPN4), murG (SAMN05216275_10836, A0A1I3QIX0)
  di-trans,octa-cis-undecaprenyl diphospho-N-acetyl-alpha-D-muramoyl-L-alanyl-D-glutamyl-meso-2,6-diaminopimeloyl-D-alanyl-D-alanine + UDP-N-acetyl-alpha-D-glucosamine = di-trans,octa-cis-undecaprenyl diphospho-[N-acetyl-alpha-D-glucosaminyl-(1->4)]-N-acetyl-alpha-D-muramoyl-L-alanyl-D-glutamyl-meso-2,6-diaminopimeloyl-D-alanyl-D-alanine + UDP + H(+) [RHEA:31227]
Member: lipid II isoglutaminyl synthase (glutamine-hydrolyzing) (EC 6.3.5.13); glutaminase (EC 3.5.1.2). Genes: gatD (SAMN05216275_12243, A0A1I3YJF3)
  beta-D-GlcNAc-(1->4)-Mur2Ac(oyl-L-Ala-gamma-D-Glu-L-Lys-D-Ala-D-Ala)-di-trans,octa-cis-undecaprenyl diphosphate + L-glutamine + ATP + H2O = beta-D-GlcNAc-(1->4)-Mur2Ac(oyl-L-Ala-D-isoglutaminyl-L-Lys-D-Ala-D-Ala)-di-trans,octa-cis-undecaprenyl diphosphate + L-glutamate + ADP + phosphate + H(+) [RHEA:57928]
  L-glutamine + H2O = L-glutamate + NH4(+) [RHEA:15889]
Member: lipid II isoglutaminyl synthase (glutamine-hydrolyzing) (EC 6.3.5.13). Genes: murT (SAMN05216275_12242, A0A1I3YHZ5)
  beta-D-GlcNAc-(1->4)-Mur2Ac(oyl-L-Ala-gamma-D-Glu-L-Lys-D-Ala-D-Ala)-di-trans,octa-cis-undecaprenyl diphosphate + L-glutamine + ATP + H2O = beta-D-GlcNAc-(1->4)-Mur2Ac(oyl-L-Ala-D-isoglutaminyl-L-Lys-D-Ala-D-Ala)-di-trans,octa-cis-undecaprenyl diphosphate + L-glutamate + ADP + phosphate + H(+) [RHEA:57928]
  beta-D-GlcNAc-(1->4)-Mur2Ac(oyl-L-Ala-gamma-D-O-P-Glu-L-Lys-D-Ala-D-Ala)-di-trans,octa-cis-undecaprenyl diphosphate + NH4(+) = beta-D-GlcNAc-(1->4)-Mur2Ac(oyl-L-Ala-D-isoglutaminyl-L-Lys-D-Ala-D-Ala)-di-trans,octa-cis-undecaprenyl diphosphate + phosphate + H(+) [RHEA:57932]
  beta-D-GlcNAc-(1->4)-Mur2Ac(oyl-L-Ala-gamma-D-Glu-L-Lys-D-Ala-D-Ala)-di-trans,octa-cis-undecaprenyl diphosphate + ATP = beta-D-GlcNAc-(1->4)-Mur2Ac(oyl-L-Ala-gamma-D-O-P-Glu-L-Lys-D-Ala-D-Ala)-di-trans,octa-cis-undecaprenyl diphosphate + ADP [RHEA:59488]
Other members. Genes: SAMN05216275_102320 (A0A1I3H1Q7), SAMN05216275_107155 (A0A1I3PP20), SAMN05216275_107247 (A0A1I3PYI6), murJ (SAMN05216275_109154, A0A1I3RT07), SAMN05216275_109255 (A0A1I3S1D5), SAMN05216275_111110 (A0A1I3TGR4), SAMN05216275_11594 (A0A1I3VYX4), SAMN05216275_115136 (A0A1I3W251), SAMN05216275_115163 (A0A1I3W661)
